Organism: Rattus norvegicus

Receptors in cell-cell communication lists:
Ptprc (Receptor-type tyrosine-protein phosphatase C): listed by ConnectomeDB2025; inferred from the human pair; PMID 10575006
Siglec1: listed by ConnectomeDB2025; inferred from the human pair; PMID 10575006

Ligand: Mrc1